Organism: Musa acuminata
Source: MapMan bin assignment (PLAZA 5.0)

RRNA (50):
Ma01_g04620, Ma01_g07680, Ma01_g13850, Ma01_g19520, Ma01_g19530, Ma01_g19540, Ma01_g20100, Ma01_g20860, Ma02_g03250, Ma02_g10720, Ma02_g16770, Ma03_g13500, Ma03_g20400, Ma03_g33680, Ma04_g21960, Ma04_g26310, Ma04_g30580, Ma05_g00770, Ma05_g07920, Ma05_g11390, Ma05_g19210, Ma05_g22060, Ma05_g24270, Ma05_g24350, Ma06_g12300,
Ma07_g00010, Ma07_g04590, Ma07_g05280, Ma07_g07370, Ma07_g09510, Ma07_g21430, Ma08_g04980, Ma08_g09760, Ma08_g15290, Ma08_g18230, Ma08_g19540, Ma09_g11850, Ma09_g14740, Ma09_g16240, Ma09_g24140, Ma09_g28780, Ma10_g23390, Ma10_g31240, Ma11_g00580, Ma11_g05540, Ma11_g12690, Ma11_g13340, Ma11_g13980, Ma11_g16190, Ma11_g18510

Large ribosomal subunit (286):
Ma00_g01840, Ma00_g02740, Ma00_g03000, Ma00_g03400, Ma00_g04180, Ma01_g01860, Ma01_g04700, Ma01_g09150, Ma01_g09890, Ma01_g10020, Ma01_g10080, Ma01_g10140, Ma01_g13000, Ma01_g15300, Ma01_g17000, Ma01_g17660, Ma01_g17720, Ma01_g19500, Ma01_g19510, Ma01_g23230, Ma01_g23340, Ma02_g00470, Ma02_g01240, Ma02_g01500, Ma02_g02560,
Ma02_g02910, Ma02_g03670, Ma02_g10930, Ma02_g11930, Ma02_g14490, Ma02_g17140, Ma02_g17300, Ma02_g17870, Ma02_g19150, Ma02_g21120, Ma02_g24790, Ma03_g00630, Ma03_g00640, Ma03_g01330, Ma03_g02340, Ma03_g03410, Ma03_g03650, Ma03_g04150, Ma03_g07360, Ma03_g07990, Ma03_g11320, Ma03_g13020, Ma03_g16710, Ma03_g17980, Ma03_g18980,
Ma03_g19160, Ma03_g20030, Ma03_g20900, Ma03_g22560, Ma03_g23810, Ma03_g25030, Ma03_g28710, Ma03_g29710, Ma03_g30280, Ma03_g31560, Ma03_g32390, Ma03_g32530, Ma04_g02910, Ma04_g03290, Ma04_g04260, Ma04_g04610, Ma04_g05830, Ma04_g06070, Ma04_g06390, Ma04_g07350, Ma04_g08190, Ma04_g09580, Ma04_g10490, Ma04_g10730, Ma04_g11430,
Ma04_g12360, Ma04_g12660, Ma04_g15270, Ma04_g16260, Ma04_g19260, Ma04_g20500, Ma04_g20650, Ma04_g24630, Ma04_g24890, Ma04_g24910, Ma04_g25540, Ma04_g25850, Ma04_g27730, Ma04_g28630, Ma04_g28720, Ma04_g29360, Ma04_g31500, Ma04_g31540, Ma04_g33160, Ma04_g33180, Ma04_g35040, Ma04_g37100, Ma04_g37710, Ma04_g38480, Ma05_g00430,
Ma05_g00870, Ma05_g01000, Ma05_g01160, Ma05_g01250, Ma05_g02510, Ma05_g02960, Ma05_g04720, Ma05_g06570, Ma05_g06910, Ma05_g09270, Ma05_g11710, Ma05_g12770, Ma05_g14470, Ma05_g14600, Ma05_g15560, Ma05_g15600, Ma05_g21010, Ma05_g21120, Ma05_g22620, Ma05_g22800, Ma05_g25240, Ma05_g28030, Ma05_g29420, Ma05_g29450, Ma05_g31740,
Ma06_g00010, Ma06_g00050, Ma06_g00670, Ma06_g00680, Ma06_g00690, Ma06_g00830, Ma06_g01710, Ma06_g02170, Ma06_g05060, Ma06_g05290, Ma06_g07220, Ma06_g07400, Ma06_g07900, Ma06_g09150, Ma06_g10350, Ma06_g11370, Ma06_g13530, Ma06_g13870, Ma06_g16140, Ma06_g16150, Ma06_g16180, Ma06_g17140, Ma06_g17400, Ma06_g21260, Ma06_g21330,
Ma06_g23310, Ma06_g24090, Ma06_g24100, Ma06_g24450, Ma06_g24530, Ma06_g24940, Ma06_g28790, Ma06_g28970, Ma06_g29650, Ma06_g31060, Ma06_g32090, Ma06_g32820, Ma06_g32850, Ma06_g35440, Ma07_g01300, Ma07_g01380, Ma07_g01960, Ma07_g03230, Ma07_g03880, Ma07_g03890, Ma07_g06570, Ma07_g06810, Ma07_g07840, Ma07_g09230, Ma07_g09830,
Ma07_g09890, Ma07_g10640, Ma07_g14060, Ma07_g16850, Ma07_g17880, Ma07_g19380, Ma07_g20800, Ma07_g21190, Ma07_g21220, Ma07_g21640, Ma07_g25200, Ma07_g26580, Ma07_g26990, Ma07_g29130, Ma08_g01430, Ma08_g02390, Ma08_g02490, Ma08_g07630, Ma08_g09040, Ma08_g10080, Ma08_g10300, Ma08_g13500, Ma08_g14980, Ma08_g17750, Ma08_g18050,
Ma08_g18330, Ma08_g23960, Ma08_g24590, Ma08_g24610, Ma08_g28070, Ma08_g28580, Ma08_g29860, Ma08_g30140, Ma08_g31060, Ma08_g31740, Ma08_g33230, Ma08_g34120, Ma08_g34130, Ma09_g00190, Ma09_g00430, Ma09_g02370, Ma09_g03100, Ma09_g06010, Ma09_g09730, Ma09_g11350, Ma09_g12180, Ma09_g12810, Ma09_g13500, Ma09_g15680, Ma09_g22810,
Ma09_g22950, Ma09_g23430, Ma09_g25400, Ma09_g26420, Ma09_g29190, Ma09_g29420, Ma09_g29680, Ma10_g02230, Ma10_g02880, Ma10_g03320, Ma10_g04040, Ma10_g04060, Ma10_g05300, Ma10_g06060, Ma10_g06200, Ma10_g06800, Ma10_g07390, Ma10_g11380, Ma10_g13090, Ma10_g13320, Ma10_g13770, Ma10_g14300, Ma10_g14310, Ma10_g14410, Ma10_g17150,
Ma10_g18270, Ma10_g19700, Ma10_g22710, Ma10_g23480, Ma10_g26340, Ma10_g26720, Ma10_g29730, Ma11_g00640, Ma11_g00780, Ma11_g04920, Ma11_g05240, Ma11_g06520, Ma11_g07600, Ma11_g07750, Ma11_g08480, Ma11_g08620, Ma11_g09130, Ma11_g13020, Ma11_g13580, Ma11_g14230, Ma11_g15020, Ma11_g16960, Ma11_g17180, Ma11_g17700, Ma11_g17730,
Ma11_g18950, Ma11_g19060, Ma11_g19780, Ma11_g19930, Ma11_g20970, Ma11_g21090, Ma11_g22160, Ma11_g23780, Ma11_g23920, Ma11_g24570, Ma11_g24950

Small ribosomal subunit (196):
Ma11_g12990, Ma07_g07360, Ma07_g10220, Ma11_g18070, Ma06_g26500, Ma05_g09750, Ma10_g09480, Ma06_g11820, Ma01_g06640, Ma10_g29570, Ma02_g22260, Ma01_g21070, Ma05_g14700, Ma03_g01060, Ma02_g02320, Ma01_g05430, Ma11_g24970, Ma10_g11660, Ma06_g37130, Ma10_g15740, Ma09_g04520, Ma07_g24070, Ma02_g08870, Ma02_g03590, Ma05_g30410,
Ma11_g10700, Ma01_g10250, Ma07_g01530, Ma04_g37480, Ma03_g19680, Ma11_g13860, Ma08_g30330, Ma09_g25820, Ma07_g19900, Ma06_g22450, Ma06_g01770, Ma11_g13570, Ma05_g24650, Ma09_g29390, Ma06_g08060, Ma06_g08650, Ma10_g20410, Ma08_g33090, Ma11_g23820, Ma05_g09940, Ma10_g06920, Ma01_g13040, Ma09_g29030, Ma06_g12020, Ma06_g34150,
Ma04_g28740, Ma03_g08360, Ma08_g00940, Ma00_g00950, Ma01_g06480, Ma06_g17260, Ma04_g25270, Ma11_g04510, Ma08_g30970, Ma01_g21880, Ma08_g30680, Ma07_g22260, Ma09_g08790, Ma04_g35670, Ma06_g24710, Ma05_g25530, Ma07_g04420, Ma03_g19400, Ma06_g06720, Ma02_g23940, Ma08_g22960, Ma04_g27950, Ma06_g26520, Ma01_g20380, Ma04_g27000,
Ma03_g31280, Ma07_g22410, Ma11_g01470, Ma09_g15720, Ma03_g01590, Ma09_g27400, Ma03_g01040, Ma06_g17850, Ma06_g36810, Ma09_g02500, Ma03_g20970, Ma10_g13360, Ma08_g16370, Ma11_g02570, Ma05_g08390, Ma05_g29390, Ma10_g00610, Ma02_g09740, Ma06_g37630, Ma10_g13230, Ma10_g08520, Ma04_g20840, Ma08_g08570, Ma11_g14330, Ma06_g24800,
Ma07_g23260, Ma01_g15210, Ma10_g18300, Ma06_g03280, Ma09_g09010, Ma02_g10090, Ma06_g26150, Ma10_g19160, Ma06_g28030, Ma02_g15750, Ma02_g24120, Ma07_g03400, Ma08_g02990, Ma08_g09880, Ma06_g18040, Ma09_g07060, Ma04_g17690, Ma09_g19070, Ma06_g09440, Ma07_g06580, Ma03_g25220, Ma04_g17760, Ma11_g24100, Ma05_g09650, Ma05_g27610,
Ma11_g13400, Ma09_g21640, Ma10_g06100, Ma05_g16500, Ma03_g20990, Ma11_g23120, Ma08_g19420, Ma05_g24960, Ma03_g25210, Ma11_g00360, Ma11_g12580, Ma02_g03270, Ma02_g22280, Ma04_g00840, Ma06_g00370, Ma04_g04830, Ma04_g35170, Ma06_g24430, Ma07_g11890, Ma04_g08690, Ma08_g02860, Ma06_g08170, Ma04_g38160, Ma04_g17010, Ma11_g10360,
Ma03_g01510, Ma03_g23540, Ma01_g16380, Ma03_g12970, Ma02_g16340, Ma03_g31780, Ma09_g26220, Ma03_g11150, Ma08_g07860, Ma03_g22630, Ma06_g12360, Ma06_g29560, Ma00_g00980, Ma08_g17550, Ma06_g18340, Ma05_g08080, Ma06_g25320, Ma08_g12170, Ma01_g15930, Ma11_g18420, Ma03_g22300, Ma08_g34410, Ma03_g20100, Ma02_g24810, Ma01_g17420,
Ma05_g29380, Ma02_g03280, Ma09_g02160, Ma06_g17110, Ma06_g22380, Ma11_g14090, Ma06_g07140, Ma10_g12400, Ma03_g02810, Ma01_g09940, Ma01_g14950, Ma01_g08150, Ma02_g17430, Ma11_g01920, Ma02_g24920, Ma03_g18940, Ma05_g14780, Ma03_g28440, Ma11_g23830, Ma01_g16890, Ma03_g00680

Assembly (1):
Ma03_g09140

MapMan bin: Protein biosynthesis > ribosome biogenesis
Identifier: 17.1
Parent bin: Protein biosynthesis
Child terms with annotated genes: Protein biosynthesis > ribosome biogenesis > rRNA biosynthesis (50); Protein biosynthesis > ribosome biogenesis > large ribosomal subunit (LSU) (286); Protein biosynthesis > ribosome biogenesis > small ribosomal subunit (SSU) (196); Protein biosynthesis > ribosome biogenesis > ribosome assembly (1)
